D-ribose degradation in Rothia terrae

Class: Carbohydrate metabolism. Proteins placed by automatic annotation (unreviewed entries).

Sub-pathway: D-ribose 5-phosphate from beta-D-ribopyranose
Step 2 of 2: ribokinase (EC 2.7.1.15). Genes: rbsK (IDM49_09305, A0A7H2BCL8)
  D-ribose + ATP = D-ribose 5-phosphate + ADP + H(+) [RHEA:13697]
